Organism: Streptomyces puniciscabiei. Proteins placed by automatic annotation (unreviewed entries).

Sub-pathway: N-formimidoyl-L-glutamate from L-histidine
Step 1 of 3: histidine ammonia-lyase (EC 4.3.1.3). Genes: hutH (FB563_1863, A0A542UCV3)
  L-histidine = trans-urocanate + NH4(+) [RHEA:21232]
Step 2 of 3: urocanate hydratase (EC 4.2.1.49). Genes: hutU (FB563_3614, A0A542UHM0)
  4-imidazolone-5-propanoate = trans-urocanate + H2O [RHEA:13101]
Step 3 of 3: imidazolonepropionase (EC 3.5.2.7). Genes: hutI (FB563_3617, A0A542UHN3)
  4-imidazolone-5-propanoate + H2O = N-formimidoyl-L-glutamate [RHEA:23660]

Pathway: L-histidine degradation into L-glutamate (amino-acid degradation) in Streptomyces puniciscabiei.
